Organism: Cucumis melo

Inferred computationally, by protein orthology, from the curated rice pathway; names of forms and residue numbers follow that pathway's proteins.

Steps in order:

1. Anthranilate synthase
Reaction: L-Gln + chorismate -> L-Glu + PYR + anthranilate
Location: chloroplast
Catalyst: anthranilate synthase, anthranilate synthase activity (EC 4.1.3.27)
Where:
  L-Gln = L-glutamine zwitterion
  chorismate = chorismic acid
  L-Glu = L-glutamate(1-)
  PYR = pyruvate
  anthranilate = anthranilic acid
  anthranilate synthase = complex of Homologues of anthranilate synthase alpha-subunit (Os03g0264400), MELO3C018290.2
  Homologues of anthranilate synthase alpha-subunit (Os03g0264400) = any of LOC103486145, LOC103485570
Followed by: step 2

2. Anthranilate phosphoribosyltransferase
Reaction: PRPP + anthranilate -> N-(5'-phosphoribosyl)-anthranilate + PPi
Location: chloroplast
Catalyst: anthranilate phosphoribosyltransferase, anthranilate phosphoribosyltransferase activity (EC 2.4.2.18)
Where:
  PRPP = 5-O-phosphono-alpha-D-ribofuranosyl diphosphate
  N-(5'-phosphoribosyl)-anthranilate = N-(5-phospho-beta-D-ribosyl)anthranilic acid
  anthranilate phosphoribosyltransferase = any of LOC103488978, LOC103483625
Followed by: step 3

3. Phosphoribosylanthranilate isomerase
Reaction: N-(5'-phosphoribosyl)-anthranilate -> 1-(o-carboxyphenylamino)-1'-deoxyribulose-5'-phosphate
Location: chloroplast
Catalyst: MELO3C026789.2, phosphoribosylanthranilate isomerase activity (EC 5.3.1.24)
Where:
  1-(o-carboxyphenylamino)-1'-deoxyribulose-5'-phosphate = 1-(2-carboxyphenylamino)-1-deoxy-D-ribulose 5-phosphate
Followed by: step 4

4. indole-3-glycerol-phosphate synthase
Reaction: 1-(o-carboxyphenylamino)-1'-deoxyribulose-5'-phosphate -> CO2 + H2O + indole-3-glycerol-phosphate
Location: chloroplast
Catalyst: LOC103500502, indole-3-glycerol-phosphate synthase activity (EC 4.1.1.48)
Where:
  indole-3-glycerol-phosphate = 1-C-(indol-3-yl)glycerol 3-phosphate
Followed by: step 5

5. Indole-3-glycerol-phosphate lyase
Reaction: indole-3-glycerol-phosphate -> D-glyceraldehyde-3-phosphate + indole
Location: chloroplast
Catalyst: tryptophan synthase, indole-3-glycerol-phosphate lyase activity (EC 4.1.2.8)
Where:
  D-glyceraldehyde-3-phosphate = glyceraldehyde 3-phosphate
  indole = 1H-indole
  tryptophan synthase = complex of Homologues of Tryptophan synthase alpha-subunit (Os03g0797500), tryptophan synthase beta subunit
  Homologues of Tryptophan synthase alpha-subunit (Os03g0797500) = any of MELO3C026887.2, LOC103491257
  tryptophan synthase beta subunit = any of Homologues of tryptophan synthase beta chain 1 (Os08g0135900), MELO3C022074.2
  Homologues of tryptophan synthase beta chain 1 (Os08g0135900) = any of LOC103494920, MELO3C002475.2
Followed by: step 6

6. Tryptophan synthase
Reaction: L-Ser + indole -> H2O + L-Trp
Location: chloroplast
Catalyst: tryptophan synthase, tryptophan synthase activity (EC 4.2.1.20)
Where:
  L-Ser = L-serine zwitterion
  L-Trp = L-tryptophan zwitterion

Participating genes (12): LOC103483625, LOC103485570, LOC103486145, LOC103488978, LOC103491257, LOC103494920, LOC103500502, MELO3C002475.2, MELO3C018290.2, MELO3C022074.2, MELO3C026789.2, MELO3C026887.2

Name of the pathway: Tryptophan biosynthesis
Plant Reactome R-CML-1119494; GO: L-tryptophan biosynthetic process (GO:0000162)

Parent pathway: Amino acid biosynthesis